MapMan bin: Protein biosynthesis > mRNA quality control > NMD Nonsense-Mediated Decay > co-effector protein (UPF3)
Species: Lolium perenne
Database: MapMan bin assignment (PLAZA 5.0)
Identifier: 17.3.2.5
Parent bin: Protein biosynthesis > mRNA quality control > NMD Nonsense-Mediated Decay

Genes assigned to this bin (1):
- V3.Lp_chr2_0G17138
